Nitrate reduction (denitrification) in Frigidibacter mobilis

Class: Nitrogen metabolism. Proteins placed by automatic annotation (unreviewed entries).

Sub-pathway: dinitrogen from nitrate
Step 2 of 4: nitrite reductase (NO-forming) (EC 1.7.2.1). Genes: AKL17_2762 (A0A159Z693)
  nitric oxide + Fe(III)-[cytochrome c] + H2O = Fe(II)-[cytochrome c] + nitrite + 2 H(+) [RHEA:15233]
